Pathway: Pyrimidine metabolism - Saxibacter everestensis
KEGG pathway sevr00240
Organism: Saxibacter everestensis (Prokaryotes > Bacteria > Actinomycetota > Saxibacter)
Projected from a reference pathway through KEGG orthologs, so not all of it need apply to this organism.
Class: Metabolism > Nucleotide metabolism

[Pyrimidine deoxyribonucleotide biosynthesis, UDP => dTTP (module M00938, complete in this genome)]
1. UDP => dUDP. dUDP + Thioredoxin disulfide + H2O <=> Thioredoxin + UDP (R02018, EC 1.17.4.1). Catalysed by ribonucleoside-diphosphate reductase alpha chain: nrdE (LWF01_11855); ribonucleoside-diphosphate reductase beta chain: nrdF (LWF01_11850).
2. dUDP <=> dUTP. ATP + dUDP <=> ADP + dUTP (R02331, EC 2.7.4.6). Catalysed by nucleoside-diphosphate kinase: ndk (LWF01_09650).
3. dUTP => dUMP. dUTP + H2O <=> dUMP + Diphosphate (R02100, EC 3.6.1.23). Catalysed by dUTP diphosphatase: dut (LWF01_06155).
4. dUMP => dTMP. 5,10-Methylenetetrahydrofolate + dUMP + NADPH + H+ <=> Tetrahydrofolate + dTMP + NADP+ (R06613, EC 2.1.1.148). Catalysed by thymidylate synthase (FAD): thyX (LWF01_04460).
5. dTMP => dTDP. ATP + dTMP <=> ADP + dTDP (R02094, EC 2.7.4.9). Catalysed by dTMP kinase: LWF01_06455.
6. dTDP <=> dTTP. ATP + dTDP <=> ADP + dTTP (R02093, EC 2.7.4.6). Catalysed by nucleoside-diphosphate kinase: ndk.

[Pyrimidine ribonucleotide biosynthesis, UMP => UDP/UTP,CDP/CTP (module M00052, complete in this genome)]
1. UMP <=> UDP. ATP + UMP <=> ADP + UDP (R00158, EC 2.7.4.22). Catalysed by uridylate kinase: pyrH (LWF01_04760).
2. UDP <=> UTP. ATP + UDP <=> ADP + UTP (R00156, EC 2.7.4.6). Catalysed by nucleoside-diphosphate kinase: ndk.
3. UTP => CTP. ATP + UTP + Ammonia <=> ADP + Orthophosphate + CTP (R00571, EC 6.3.4.2). Catalysed by CTP synthase: LWF01_05305. Alternatively: ATP + UTP + L-Glutamine + H2O <=> ADP + Orthophosphate + CTP + L-Glutamate (R00573, EC 6.3.4.2). Catalysed by CTP synthase: LWF01_05305.
4. CTP <=> CDP. ATP + CDP <=> ADP + CTP (R00570, EC 2.7.4.6). Catalysed by nucleoside-diphosphate kinase: ndk.

[Deoxyribonucleotide biosynthesis, ADP/GDP/CDP/UDP => dATP/dGTP/dCTP/dUTP (module M00053, complete in this genome)]
1. ADP => dADP. dADP + Thioredoxin disulfide + H2O <=> Thioredoxin + ADP (R02017, EC 1.17.4.1). Catalysed by ribonucleoside-diphosphate reductase alpha chain: nrdE; ribonucleoside-diphosphate reductase beta chain: nrdF.
2. dADP => dATP. ATP + dADP <=> ADP + dATP (R01137, EC 2.7.4.6). Catalysed by nucleoside-diphosphate kinase: ndk.
3. New starting compound: GDP => dGDP. dGDP + Thioredoxin disulfide + H2O <=> GDP + Thioredoxin (R02019, EC 1.17.4.1). Catalysed by ribonucleoside-diphosphate reductase alpha chain: nrdE; ribonucleoside-diphosphate reductase beta chain: nrdF.
4. dGDP => dGTP. ATP + dGDP <=> ADP + dGTP (R01857, EC 2.7.4.6). Catalysed by nucleoside-diphosphate kinase: ndk.
5. New starting compound: CDP => dCDP. dCDP + Thioredoxin disulfide + H2O <=> Thioredoxin + CDP (R02024, EC 1.17.4.1). Catalysed by ribonucleoside-diphosphate reductase alpha chain: nrdE; ribonucleoside-diphosphate reductase beta chain: nrdF.
6. dCDP <=> dCTP. ATP + dCDP <=> ADP + dCTP (R02326, EC 2.7.4.6). Catalysed by nucleoside-diphosphate kinase: ndk.
7. New starting compound: UDP => dUDP. Reaction R02018 (nrdE, nrdF), as in step 1 of module M00938.
8. dUDP <=> dUTP. Reaction R02331 (ndk), as in step 2 of module M00938.

[De novo pyrimidine biosynthesis, glutamine (+ PRPP) => UMP (module M00051, partly present)]
1. L-Glutamine => Carbamoyl phosphate. 2 ATP + L-Glutamine + HCO3- + H2O <=> 2 ADP + Orthophosphate + L-Glutamate + Carbamoyl phosphate (R00575, EC 6.3.5.5). Catalysed by carbamoyl-phosphate synthase large subunit: carB (LWF01_08640); carbamoyl-phosphate synthase small subunit: carA (LWF01_08645).
2. Carbamoyl phosphate => N-Carbamoyl-L-aspartate. Carbamoyl phosphate + L-Aspartate <=> Orthophosphate + N-Carbamoyl-L-aspartate (R01397, EC 2.1.3.2). Catalysed by aspartate carbamoyltransferase catalytic subunit: LWF01_08660.
3. N-Carbamoyl-L-aspartate <=> (S)-Dihydroorotate. (S)-Dihydroorotate + H2O <=> N-Carbamoyl-L-aspartate (R01993, EC 3.5.2.3). Catalysed by dihydroorotase: LWF01_08655.
4. (S)-Dihydroorotate <=> Orotate. (S)-Dihydroorotate + Quinone <=> Orotate + Hydroquinone (R01868, EC 1.3.5.2). Catalysed by dihydroorotate dehydrogenase: LWF01_06980.
5. Orotate + 5-Phospho-alpha-D-ribose 1-diphosphate <=> Orotidine 5'-phosphate. Orotidine 5'-phosphate + Diphosphate <=> Orotate + 5-Phospho-alpha-D-ribose 1-diphosphate (R01870, EC 2.4.2.10). Catalysed by orotate phosphoribosyltransferase: pyrE (LWF01_00200).
6. Orotidine 5'-phosphate => UMP. Orotidine 5'-phosphate <=> UMP + CO2 (R00965, EC 4.1.1.23). Catalysed by orotidine-5'-phosphate decarboxylase: pyrF (LWF01_08635).

[Pyrimidine degradation, uracil => beta-alanine, thymine => 3-aminoisobutanoate (module M00046, partly present)]
1. Uracil <=> 5,6-Dihydrouracil. Reaction R00978 or R00977. No gene is listed for this step.
2. 5,6-Dihydrouracil <=> 3-Ureidopropionate. 5,6-Dihydrouracil + H2O <=> 3-Ureidopropionate (R02269, EC 3.5.2.2). Catalysed by dihydropyrimidinase: LWF01_16130.
3. 3-Ureidopropionate => beta-Alanine. 3-Ureidopropionate + H2O <=> beta-Alanine + CO2 + Ammonia (R00905, EC 3.5.1.6). Catalysed by beta-ureidopropionase / N-carbamoyl-L-amino-acid hydrolase: LWF01_05430, LWF01_13515, LWF01_16390.
4. New starting compound: Thymine <=> (R)-5,6-Dihydrothymine. Reaction R01415 or R11026. No gene is listed for this step.
5. (R)-5,6-Dihydrothymine <=> (R)-3-Ureidoisobutyrate. (R)-5,6-Dihydrothymine + H2O <=> (R)-3-Ureidoisobutyrate (R03055, EC 3.5.2.2). Catalysed by dihydropyrimidinase: LWF01_16130.
6. (R)-3-Ureidoisobutyrate => (R)-3-Amino-2-methylpropanoate. (R)-3-Ureidoisobutyrate + H2O <=> (R)-3-Amino-2-methylpropanoate + CO2 + Ammonia (R04666, EC 3.5.1.6). Catalysed by beta-ureidopropionase / N-carbamoyl-L-amino-acid hydrolase: LWF01_05430, LWF01_13515, LWF01_16390.

[Further reactions]
- Uracil => UMP. UMP + Diphosphate <=> Uracil + 5-Phospho-alpha-D-ribose 1-diphosphate (R00966, EC 2.4.2.9). Catalysed by uracil phosphoribosyltransferase: upp (LWF01_13660); pyrimidine operon attenuation protein / uracil phosphoribosyltransferase: pyrR (LWF01_08665).
- UMP => Uridine. UMP + H2O <=> Uridine + Orthophosphate (R00963, EC 3.1.3.5). Catalysed by 5'-nucleotidase: LWF01_03700; 5'-nucleotidase: LWF01_08020.
- Barbiturate <=> 3-Oxo-3-ureidopropanoate. Barbiturate + H2O <=> 3-Oxo-3-ureidopropanoate (R02139, EC 3.5.2.1). Catalysed by barbiturase: LWF01_00865.
- 5-Methylbarbiturate <=> 3-Oxo-3-ureidoisobutyrate. 5-Methylbarbiturate + H2O <=> 3-Oxo-3-ureidoisobutyrate (R10777, EC 3.5.2.1). Catalysed by barbiturase: LWF01_00865.
- dUMP => dUDP. ATP + dUMP <=> ADP + dUDP (R02098, EC 2.7.4.9). Catalysed by dTMP kinase: LWF01_06455.
- dUMP => Deoxyuridine. dUMP + H2O <=> Deoxyuridine + Orthophosphate (R02102, EC 3.1.3.5). Catalysed by 5'-nucleotidase: LWF01_03700; 5'-nucleotidase: LWF01_08020.
- Deoxyuridine => dUMP. ATP + Deoxyuridine <=> ADP + dUMP (R02099, EC 2.7.1.21). Catalysed by thymidine kinase: LWF01_11375.
- Deoxyuridine <=> Uracil. Deoxyuridine + Orthophosphate <=> Uracil + 2-Deoxy-D-ribose 1-phosphate (R02484, EC 2.4.2.4). Catalysed by thymidine phosphorylase: LWF01_12020.
- dTMP => Thymidine. dTMP + H2O <=> Thymidine + Orthophosphate (R01569, EC 3.1.3.5). Catalysed by 5'-nucleotidase: LWF01_03700; 5'-nucleotidase: LWF01_08020.
- Thymidine => dTMP. ATP + Thymidine <=> ADP + dTMP (R01567, EC 2.7.1.21). Catalysed by thymidine kinase: LWF01_11375.
- Thymidine <=> Thymine + 2-Deoxy-D-ribose 1-phosphate. Thymidine + Orthophosphate <=> Thymine + 2-Deoxy-D-ribose 1-phosphate (R01570, EC 2.4.2.4). Catalysed by thymidine phosphorylase: LWF01_12020.
- dTTP => dTMP. dTTP + H2O <=> dTMP + Diphosphate (R11323, EC 3.6.1.-). Catalysed by nucleoside triphosphate pyrophosphatase: LWF01_11025.
- UTP => UMP. UTP + H2O <=> UMP + Diphosphate (R00662, EC 3.6.1.-). Catalysed by nucleoside triphosphate pyrophosphatase: LWF01_11025.
- CTP => CMP. CTP + H2O <=> CMP + Diphosphate (R00515, EC 3.6.1.-). Catalysed by nucleoside triphosphate pyrophosphatase: LWF01_11025.
- Cytosine => Uracil. Cytosine + H2O <=> Uracil + Ammonia (R00974, EC 3.5.4.1). Catalysed by cytosine/creatinine deaminase: LWF01_16430.
- CMP => Cytidine. CMP + H2O <=> Cytidine + Orthophosphate (R00511, EC 3.1.3.5). Catalysed by 5'-nucleotidase: LWF01_03700; 5'-nucleotidase: LWF01_08020.
- CMP <=> CDP. ATP + CMP <=> ADP + CDP (R00512, EC 2.7.4.25). Catalysed by CMP/dCMP kinase: cmk (LWF01_05345).
- dCMP => Deoxycytidine. dCMP + H2O <=> Deoxycytidine + Orthophosphate (R01664, EC 3.1.3.5). Catalysed by 5'-nucleotidase: LWF01_03700; 5'-nucleotidase: LWF01_08020.
- dCMP <=> dCDP. ATP + dCMP <=> ADP + dCDP (R01665, EC 2.7.4.25). Catalysed by CMP/dCMP kinase: cmk.
- 2'-Deoxy-5-hydroxymethylcytidine-5'-diphosphate => 2'-Deoxy-5-hydroxymethylcytidine-5'-triphosphate. 2'-Deoxy-5-hydroxymethylcytidine-5'-diphosphate + ATP <=> 2'-Deoxy-5-hydroxymethylcytidine-5'-triphosphate + ADP (R00139, EC 2.7.4.6). Catalysed by nucleoside-diphosphate kinase: ndk.
- Deoxycytidine => Deoxyuridine. Deoxycytidine + H2O <=> Deoxyuridine + Ammonia (R02485, EC 3.5.4.5). Catalysed by cytidine deaminase: LWF01_12025.
- dCTP => dUTP. dCTP + H2O <=> dUTP + Ammonia (R02325, EC 3.5.4.13). Catalysed by dCTP deaminase: dcd (LWF01_18200).
- Cytidine => Uridine. Cytidine + H2O <=> Uridine + Ammonia (R01878, EC 3.5.4.5). Catalysed by cytidine deaminase: LWF01_12025.
- 5-Methylcytosine => Thymine. 5-Methylcytosine + H2O <=> Thymine + Ammonia (R01411, EC 3.5.4.1). Catalysed by cytosine/creatinine deaminase: LWF01_16430.

[Modules complete in this genome]
- Pyrimidine ribonucleotide biosynthesis, UMP => UDP/UTP,CDP/CTP (M00052)
- Deoxyribonucleotide biosynthesis, ADP/GDP/CDP/UDP => dATP/dGTP/dCTP/dUTP (M00053)
- Pyrimidine deoxyribonucleotide biosynthesis, UDP => dTTP (M00938)
